One subsystem of Aliivibrio_finisterrensis_MAG_01_testmultiplegenomes (TheMEMOLab/SalmonMicrobialGenomeAtlas_SMGA), a genome-scale metabolic model of Aliivibrio finisterrensis: 13 reactions and 12 genes.

1. 4-amino-4-deoxychorismate synthase, EC 2.6.1.85
   chorismate + L-glutamine => 4-amino-4-deoxychorismate + L-glutamate  (cytosol)
   Genes: Aliivibrio_finisterrensis_MAG_01__testmultiplegenomes.RAST.CDS.1409

2. dihydrofolate reductase
   7,8-Dihydrofolate + NADP+ <=> Folate + NADPH  (cytosol)
   Genes: Aliivibrio_finisterrensis_MAG_01__testmultiplegenomes.RAST.CDS.1325

3. Dihydrofolate Reductase, EC 1.5.1.3
   7,8-Dihydrofolate + H+ + NADPH <=> NADP+ + 5,6,7,8-Tetrahydrofolate  (cytosol)
   Genes: Aliivibrio_finisterrensis_MAG_01__testmultiplegenomes.RAST.CDS.1325

4. Formate-Tetrahydrofolate Ligase
   ATP + Formate + 5,6,7,8-Tetrahydrofolate => 10-Formyltetrahydrofolate + ADP + phosphate  (cytosol)

5. rxn03005
   N2-Formyl-N1-(5-phospho-D-ribosyl)glycinamide + 2 H+ + 5,6,7,8-Tetrahydrofolate <=> N1-(5-Phospho-D-ribosyl)glycinamide + H2O + 5,10-Methenyltetrahydrofolate  (cytosol)
   Genes: Aliivibrio_finisterrensis_MAG_01__testmultiplegenomes.RAST.CDS.842

6. aminomethyltransferase
   5-formyltetrahydrofolate(2-) + H+ <=> H2O + 5,10-Methenyltetrahydrofolate  (cytosol)
   Genes: Aliivibrio_finisterrensis_MAG_01__testmultiplegenomes.RAST.CDS.986 or Aliivibrio_finisterrensis_MAG_01__testmultiplegenomes.RAST.CDS.654

7. dihydroneopterin aldolase
   Dihydroneopterin => 2-Amino-4-hydroxy-6-hydroxymethyl-7,8-dihydropteridine + glycolaldehyde  (cytosol)
   Genes: Aliivibrio_finisterrensis_MAG_01__testmultiplegenomes.RAST.CDS.1184

8. dihydropteroate synthase
   2-Amino-4-hydroxy-6-hydroxymethyl-7,8-dihydropteridine + 4-Aminobenzoate => Dihydropteroate + H2O  (cytosol)
   Genes: Aliivibrio_finisterrensis_MAG_01__testmultiplegenomes.RAST.CDS.313 or (Aliivibrio_finisterrensis_MAG_01__testmultiplegenomes.RAST.CDS.1072 or Aliivibrio_finisterrensis_MAG_01__testmultiplegenomes.RAST.CDS.1208)

9. 2-amino-4-hydroxy-6-hydroxymethyldihydropteridine diphosphokinase
   2-Amino-4-hydroxy-6-hydroxymethyl-7,8-dihydropteridine + ATP => 2-Amino-4-hydroxy-6-hydroxymethyl-7,8-dihydropteridine diphosphate + AMP + H+  (cytosol)
   Genes: Aliivibrio_finisterrensis_MAG_01__testmultiplegenomes.RAST.CDS.1208 or Aliivibrio_finisterrensis_MAG_01__testmultiplegenomes.RAST.CDS.1072

10. dihydropteroate synthase, EC 2.5.1.15
   2-Amino-4-hydroxy-6-hydroxymethyl-7,8-dihydropteridine diphosphate + 4-Aminobenzoate => Dihydropteroate + Diphosphate  (cytosol)
   Genes: Aliivibrio_finisterrensis_MAG_01__testmultiplegenomes.RAST.CDS.313 or (Aliivibrio_finisterrensis_MAG_01__testmultiplegenomes.RAST.CDS.1208 or Aliivibrio_finisterrensis_MAG_01__testmultiplegenomes.RAST.CDS.1072)

11. 5-Formethyltetrahydrofolate Cyclo-Ligase, EC 6.3.3.2
   5-formyltetrahydrofolate(2-) + ATP => ADP + 5,10-Methenyltetrahydrofolate + phosphate  (cytosol)
   Genes: Aliivibrio_finisterrensis_MAG_01__testmultiplegenomes.RAST.CDS.215

12. methylenetetrahydrofolate reductase NADPH2
   5-Methyltetrahydrofolate + NADP+ <=> 2 H+ + 5,10-Methylenetetrahydrofolate + NADPH  (cytosol)
   Genes: Aliivibrio_finisterrensis_MAG_01__testmultiplegenomes.RAST.CDS.122

13. 2-Amino-4-Hydroxy-6- (Erythro-1, 2, 3-Trihydroxypropyl) Dihydropteridine Triphosphate 7, 8-8, 9-Dihydrolase, EC 3.5.4.16
   7,8-dihydroneopterin 3-triphosphate(4-) + H2O => 2,5-Diamino-6-(5-triphosphoryl-3,4-trihydroxy-2-oxopentyl)- amino-4-oxopyrimidine  (cytosol)
   Genes: Aliivibrio_finisterrensis_MAG_01__testmultiplegenomes.RAST.CDS.130

Genes: Aliivibrio_finisterrensis_MAG_01__testmultiplegenomes.RAST.CDS.1409, Aliivibrio_finisterrensis_MAG_01__testmultiplegenomes.RAST.CDS.1325, Aliivibrio_finisterrensis_MAG_01__testmultiplegenomes.RAST.CDS.1184, Aliivibrio_finisterrensis_MAG_01__testmultiplegenomes.RAST.CDS.313, Aliivibrio_finisterrensis_MAG_01__testmultiplegenomes.RAST.CDS.1072, Aliivibrio_finisterrensis_MAG_01__testmultiplegenomes.RAST.CDS.1208, Aliivibrio_finisterrensis_MAG_01__testmultiplegenomes.RAST.CDS.986, Aliivibrio_finisterrensis_MAG_01__testmultiplegenomes.RAST.CDS.654, Aliivibrio_finisterrensis_MAG_01__testmultiplegenomes.RAST.CDS.215, Aliivibrio_finisterrensis_MAG_01__testmultiplegenomes.RAST.CDS.122, Aliivibrio_finisterrensis_MAG_01__testmultiplegenomes.RAST.CDS.842, Aliivibrio_finisterrensis_MAG_01__testmultiplegenomes.RAST.CDS.130

Subsystem: Folate metabolism